Steroid biosynthesis - Oncorhynchus gorbuscha (pink salmon)
KEGG pathway ogo00100
Organism: Oncorhynchus gorbuscha (pink salmon) (Eukaryotes > Animals > Fishes > other Teleostei)
Derived from the reference map by orthology, which does not show that the pathway is active here.
Class: Metabolism > Lipid metabolism

[Cholesterol biosynthesis, FPP => cholesterol (module M00101, partly present)]
(1) trans,trans-Farnesyl diphosphate => Presqualene diphosphate. 2 trans,trans-Farnesyl diphosphate <=> Diphosphate + Presqualene diphosphate (R00702, EC 2.5.1.21). Catalysed by farnesyl-diphosphate farnesyltransferase: fdft1 (123995188).
(2) Presqualene diphosphate => Squalene. Presqualene diphosphate + NADPH + H+ <=> Diphosphate + Squalene + NADP+ (R02872, EC 2.5.1.21). Catalysed by farnesyl-diphosphate farnesyltransferase: fdft1.
(3) Squalene => (S)-2,3-Epoxysqualene. Reaction R02874. No gene is listed for this step.
(4) (S)-2,3-Epoxysqualene <=> Lanosterol (R03199, EC 5.4.99.7). Catalysed by lanosterol synthase: lss (124041837).
(5) Lanosterol => 4,4-Dimethyl-5alpha-cholesta-8,14,24-trien-3beta-ol. Reaction R05640. No gene is listed for this step.
(6) 4,4-Dimethyl-5alpha-cholesta-8,14,24-trien-3beta-ol => 14-Demethyllanosterol. 14-Demethyllanosterol + NADP+ <=> 4,4-Dimethyl-5alpha-cholesta-8,14,24-trien-3beta-ol + NADPH + H+ (R05639, EC 1.3.1.70). Catalysed by Delta14-sterol reductase: 124007611; Delta14-sterol reductase (lamin-B receptor): lbr (123990803), 123995138.
(7) 14-Demethyllanosterol => 4alpha-Methylzymosterol-4-carboxylate. Reaction R07509. No gene is listed for this step.
(8) 4alpha-Methylzymosterol-4-carboxylate => 3-Keto-4-methylzymosterol. 4alpha-Methylzymosterol-4-carboxylate + NADP+ <=> 3-Keto-4-methylzymosterol + NADPH + H+ + CO2 (R07494, EC 1.1.1.170). Catalysed by sterol-4alpha-carboxylate 3-dehydrogenase (decarboxylating): 123993682, nsdhl (124011401).
(9) 3-Keto-4-methylzymosterol => 4alpha-Methylzymosterol. 3-Keto-4-methylzymosterol + NADPH + H+ <=> 4alpha-Methylzymosterol + NADP+ (R07495, EC 1.1.1.270). Catalysed by 17beta-estradiol 17-dehydrogenase / 3beta-hydroxysteroid 3-dehydrogenase: hsd17b7 (124009932).
(10) 4alpha-Methylzymosterol => 4alpha-Carboxy-5alpha-cholesta-8,24-dien-3beta-ol. Reaction R12403. No gene is listed for this step.
(11) 4alpha-Carboxy-5alpha-cholesta-8,24-dien-3beta-ol => Zymosterone. 4alpha-Carboxy-5alpha-cholesta-8,24-dien-3beta-ol + NADP+ <=> Zymosterone + NADPH + H+ + CO2 (R12404, EC 1.1.1.170). Catalysed by sterol-4alpha-carboxylate 3-dehydrogenase (decarboxylating): 123993682, nsdhl.
(12) Zymosterone => Zymosterol. Zymosterone + NADPH + H+ <=> Zymosterol + NADP+ (R12405, EC 1.1.1.270). Catalysed by 17beta-estradiol 17-dehydrogenase / 3beta-hydroxysteroid 3-dehydrogenase: hsd17b7.
(13) Zymosterol <=> 5alpha-Cholest-8-en-3beta-ol. Zymosterol + NADPH + H+ <=> 5alpha-Cholest-8-en-3beta-ol + NADP+ (R07498, EC 1.3.1.72). Catalysed by Delta24-sterol reductase: dhcr24 (124037829).
(14) 5alpha-Cholest-8-en-3beta-ol => Lathosterol. Lathosterol <=> 5alpha-Cholest-8-en-3beta-ol (R03353, EC 5.3.3.5). Catalysed by cholestenol Delta-isomerase: 124032445.
(15) Lathosterol => 7-Dehydrocholesterol. Lathosterol + 2 Ferrocytochrome b5 + Oxygen + 2 H+ <=> 7-Dehydrocholesterol + 2 Ferricytochrome b5 + 2 H2O (R07215, EC 1.14.19.20). Catalysed by Delta7-sterol 5-desaturase: sc5d (124000357), 124040778.
(16) 7-Dehydrocholesterol => Cholesterol. Cholesterol + NAD+ <=> 7-Dehydrocholesterol + NADH + H+ (R01451, EC 1.3.1.21). Catalysed by 7-dehydrocholesterol reductase: 124033896, 124035828. Alternatively: Cholesterol + NADP+ <=> 7-Dehydrocholesterol + NADPH + H+ (R01456, EC 1.3.1.21). Catalysed by 7-dehydrocholesterol reductase: 124033896, 124035828.

[Further reactions]
- 4alpha-Methyl-5alpha-ergosta-8,14,24(28)-trien-3beta-ol => 4alpha-Methylfecosterol. 4alpha-Methyl-5alpha-ergosta-8,14,24(28)-trien-3beta-ol + NADPH + H+ <=> 4alpha-Methylfecosterol + NADP+ (R07483, EC 1.3.1.70). Catalysed by Delta14-sterol reductase: 124007611.
- 4alpha-Methylfecosterol <=> 24-Methylenelophenol (R07484, EC 5.3.3.5). Catalysed by cholestenol Delta-isomerase: 124032445.
- Delta7-Avenasterol => 5-Dehydroavenasterol. Delta7-Avenasterol + 2 Ferrocytochrome b5 + Oxygen + 2 H+ <=> 5-Dehydroavenasterol + 2 Ferricytochrome b5 + 2 H2O (R07486, EC 1.14.19.20). Catalysed by Delta7-sterol 5-desaturase: sc5d, 124040778.
- 5-Dehydroavenasterol <=> Isofucosterol (R07487, EC 1.3.1.21). Catalysed by 7-dehydrocholesterol reductase: 124033896, 124035828.
- Isofucosterol => beta-Sitosterol. Isofucosterol + NADPH + H+ <=> beta-Sitosterol + NADP+ (R07488, EC 1.3.1.-). Catalysed by Delta24-sterol reductase: dhcr24.
- Episterol => 5-Dehydroepisterol. Episterol + 2 Ferrocytochrome b5 + Oxygen + 2 H+ <=> 5-Dehydroepisterol + 2 Ferricytochrome b5 + 2 H2O (R07491, EC 1.14.19.20). Catalysed by Delta7-sterol 5-desaturase: sc5d, 124040778.
- 5-Dehydroepisterol <=> 24-Methylenecholesterol (R07492, EC 1.3.1.21). Catalysed by 7-dehydrocholesterol reductase: 124033896, 124035828.
- 24-Methylenecholesterol => Campesterol. 24-Methylenecholesterol + NADPH + H+ <=> Campesterol + NADP+ (R07493, EC 1.3.1.-). Catalysed by Delta24-sterol reductase: dhcr24.
- Episterol => 5,7,24(28)-Ergostatrienol. Episterol + 2 Ferrocytochrome b5 + Oxygen + 2 H+ <=> 5,7,24(28)-Ergostatrienol + 2 Ferricytochrome b5 + 2 H2O (R07505). Catalysed by Delta7-sterol 5-desaturase: sc5d, 124040778.
- 24-Methylenecholesterol => 24-epi-Campesterol. 24-Methylenecholesterol + NADPH + H+ <=> 24-epi-Campesterol + NADP+ (R11096, EC 1.3.1.-). Catalysed by Delta24-sterol reductase: dhcr24.
- Lanosterol <=> 24,25-Dihydrolanosterol. Lanosterol + NADPH + H+ <=> 24,25-Dihydrolanosterol + NADP+ (R03689, EC 1.3.1.72). Catalysed by Delta24-sterol reductase: dhcr24.
- 14-Demethyllanosterol <=> 4,4-Dimethyl-5alpha-cholesta-8-en-3beta-ol. 14-Demethyllanosterol + NADPH + H+ <=> 4,4-Dimethyl-5alpha-cholesta-8-en-3beta-ol + NADP+ (R07499, EC 1.3.1.72). Catalysed by Delta24-sterol reductase: dhcr24.
- Zymosterol <=> 5alpha-Cholesta-7,24-dien-3beta-ol (R04804, EC 5.3.3.5). Catalysed by cholestenol Delta-isomerase: 124032445.
- 7-Dehydrodesmosterol <=> 7-Dehydrocholesterol. 7-Dehydrodesmosterol + NADPH + H+ <=> 7-Dehydrocholesterol + NADP+ (R07507, EC 1.3.1.72). Catalysed by Delta24-sterol reductase: dhcr24.
- Lathosterol <=> 5alpha-Cholesta-7,24-dien-3beta-ol. Lathosterol + NADP+ <=> 5alpha-Cholesta-7,24-dien-3beta-ol + NADPH + H+ (R05703, EC 1.3.1.72). Catalysed by Delta24-sterol reductase: dhcr24.
- Cholesterol <=> Desmosterol. Cholesterol + NADP+ <=> Desmosterol + H+ + NADPH (R01457, EC 1.3.1.72). Catalysed by Delta24-sterol reductase: dhcr24.
- Cholesterol <=> Cholesterol ester. Acyl-CoA + Cholesterol <=> CoA + Cholesterol ester (R01461, EC 2.3.1.26). Catalysed by sterol O-acyltransferase: soat1 (123996939), soat2 (124003974).
- Cholesterol ester => Cholesterol. Cholesterol ester + H2O <=> Cholesterol + Fatty acid (R01462, EC 3.1.1.13). Catalysed by lysosomal acid lipase/cholesteryl ester hydrolase: 124040035, lipf (124048161); bile salt-stimulated lipase: 124006596, 124048899.
